Organism: Pluralibacter gergoviae. Proteins placed by automatic annotation (unreviewed entries).

Sub-pathway: (S)-tetrahydrodipicolinate from L-aspartate
Step 1 of 4: aspartate kinase (EC 2.7.2.4). Genes: ABW06_25655 (A0A0F0VNE5)
  L-aspartate + ATP = 4-phospho-L-aspartate + ADP [RHEA:23776]
Step 1 of 4: aspartate kinase (EC 2.7.2.4); homoserine dehydrogenase (EC 1.1.1.3). Genes: metL (ABW06_21435, A0A0J5KZC8)
  L-aspartate + ATP = 4-phospho-L-aspartate + ADP [RHEA:23776]
  L-homoserine + NAD(+) = L-aspartate 4-semialdehyde + NADH + H(+) [RHEA:15757]
  L-homoserine + NADP(+) = L-aspartate 4-semialdehyde + NADPH + H(+) [RHEA:15761]
Step 1 of 4: aspartate kinase (EC 2.7.2.4); homoserine dehydrogenase (EC 1.1.1.3). Genes: thrA (ABW06_15335, A0A0J5KYL6)
  L-aspartate + ATP = 4-phospho-L-aspartate + ADP [RHEA:23776]
  L-homoserine + NADP(+) = L-aspartate 4-semialdehyde + NADPH + H(+) [RHEA:15761]
  L-homoserine + NAD(+) = L-aspartate 4-semialdehyde + NADH + H(+) [RHEA:15757]
Step 2 of 4: aspartate-semialdehyde dehydrogenase (EC 1.2.1.11). Genes: asd (ABW06_21170, A0A0J5KVD5)
  L-aspartate 4-semialdehyde + phosphate + NADP(+) = 4-phospho-L-aspartate + NADPH + H(+) [RHEA:24284]
Step 3 of 4: 4-hydroxy-tetrahydrodipicolinate synthase (EC 4.3.3.7). Genes: dapA (ABW06_23060, A0A089PKN9)
  L-aspartate 4-semialdehyde + pyruvate = (2S,4S)-4-hydroxy-2,3,4,5-tetrahydrodipicolinate + H2O + H(+) [RHEA:34171]
Step 4 of 4: 4-hydroxy-tetrahydrodipicolinate reductase (EC 1.17.1.8). Genes: dapB (ABW06_15235, A0A089PSI4)
  (S)-2,3,4,5-tetrahydrodipicolinate + NAD(+) + H2O = (2S,4S)-4-hydroxy-2,3,4,5-tetrahydrodipicolinate + NADH + H(+) [RHEA:35323]
  (S)-2,3,4,5-tetrahydrodipicolinate + NADP(+) + H2O = (2S,4S)-4-hydroxy-2,3,4,5-tetrahydrodipicolinate + NADPH + H(+) [RHEA:35331]

Sub-pathway: LL-2,6-diaminopimelate from (S)-tetrahydrodipicolinate (succinylase route)
Step 1 of 3: 2,3,4,5-tetrahydropyridine-2,6-dicarboxylate N-succinyltransferase (EC 2.3.1.117). Genes: dapD (ABW06_12575, A0A089R886)
  (S)-2,3,4,5-tetrahydrodipicolinate + succinyl-CoA + H2O = (S)-2-succinylamino-6-oxoheptanedioate + CoA [RHEA:17325]
Step 2 of 3: succinyldiaminopimelate transaminase (EC 2.6.1.17); acetylornithine transaminase (EC 2.6.1.11). Genes: argD (ABW06_18055, A0A0J5KX00), argD (ABW06_03635, A0A0J5M4N0)
  N-succinyl-(2S,6S)-2,6-diaminopimelate + 2-oxoglutarate = (S)-2-succinylamino-6-oxoheptanedioate + L-glutamate [RHEA:11960]
  N(2)-acetyl-L-ornithine + 2-oxoglutarate = N-acetyl-L-glutamate 5-semialdehyde + L-glutamate [RHEA:18049]
Step 3 of 3: succinyl-diaminopimelate desuccinylase (EC 3.5.1.18). Genes: dapE (ABW06_23025, A0A089R1A6)
  N-succinyl-(2S,6S)-2,6-diaminopimelate + H2O = (2S,6S)-2,6-diaminopimelate + succinate [RHEA:22608]

Sub-pathway: DL-2,6-diaminopimelate from LL-2,6-diaminopimelate
Step 1 of 1: diaminopimelate epimerase (EC 5.1.1.7). Genes: dapF (ABW06_19915, A0A089PMA6)
  (2S,6S)-2,6-diaminopimelate = meso-2,6-diaminopimelate [RHEA:15393]

Sub-pathway: L-lysine from DL-2,6-diaminopimelate
Step 1 of 1: diaminopimelate decarboxylase (EC 4.1.1.20). Genes: lysA (ABW06_04620, A0A0J5L675)
  meso-2,6-diaminopimelate + H(+) = L-lysine + CO2 [RHEA:15101]

Pathway: L-lysine biosynthesis via DAP pathway (amino-acid biosynthesis) in Pluralibacter gergoviae.
